Pathway: Proteasome - Oncorhynchus mykiss (rainbow trout)
KEGG pathway omy03050
Organism: Oncorhynchus mykiss (rainbow trout) (Eukaryotes > Animals > Fishes > other Teleostei)
Derived from the reference map by orthology, which does not show that the pathway is active here.
Class: Genetic Information Processing > Folding, sorting and degradation

The proteasome is a protein-destroying apparatus involved in many essential cellular functions, such as regulation of cell cycle, cell differentiation, signal transduction pathways, antigen processing for appropriate immune responses, stress signaling, inflammatory responses, and apoptosis. It is capable of degrading a variety of cellular proteins in a rapid and timely fashion and most substrate proteins are modified by ubiquitin before their degradation by the proteasome. The proteasome is a large protein complex consisting of a proteolytic core called the 20S particle and ancillary factors that regulate its activity in various ways. The most common form is the 26S proteasome containing one 20S core particle and two 19S regulatory particles that enable the proteasome to degrade ubiquitinated proteins by an ATP-dependent mechanism. Another form is the immunoproteasome containing two 11S regulatory particles, PA28 alpha and PA28 beta, which are induced by interferon gamma under the conditions of intensified immune response. Other regulatory particles include PA28 gamma and PA200. Although PA28 gamma also belongs to a family of activators of the 20S proteasome, it is localized within the nucleus and forms a homoheptamer. PA28 gamma has been implicated in the regulation of cell cycle progression and apoptosis. PA200 has been identified as a large nuclear protein that stimulates proteasomal hydrolysis of peptides.

[Genes]
- 100135869: proteasome subunit beta type-3 [K02735; EC 3.4.25.1]
- psmb9a (100135882): proteasome subunit beta type-9 [K02741; EC 3.4.25.1]
- psmb6 (100135883): proteasome subunit beta type-6 [K02738; EC 3.4.25.1]
- psmc3 (100135928): 26S proteasome regulatory subunit 6A isoform X1 [K03065]
- 100135967: proteasome subunit N3 [K02736; EC 3.4.25.1]
- ifngamma1 (100136643): interferon, gamma precursor [K04687]
- ifngamma2 (100301675): interferon gamma 2 [K04687]
- dss1 (100301758): 26 proteasome complex subunit DSS1 [K10881]
- psd6 (100305150): 26S proteasome non-ATPase regulatory subunit 6 [K03037]
- psb4 (100305171): Proteasome subunit beta type 4 [K02736; EC 3.4.25.1]
- psb2 (100305211): Proteasome subunit beta type 2 [K02734; EC 3.4.25.1]
- psmd8 (100305282): 26S proteasome non-ATPase regulatory subunit 8 [K03031]
- psb8 (100305311): Proteasome subunit beta type 8 [K02740; EC 3.4.25.1]
- 110485989: 26S proteasome regulatory subunit N5 [K03035]
- 110486150: 26S proteasome regulatory subunit N3 [K03033]
- 110486387: proteasome activator subunit 3 (PA28 gamma) [K06698]
- 110488063: proteasome subunit alpha type-2 [K02726; EC 3.4.25.1]
- 110488329: proteasome subunit beta type-7 [K02739; EC 3.4.25.1]
- psmb13a (110488346): proteasome 20S subunit beta 13a isoform X1 [K02739; EC 3.4.25.1]
- psmb8a (110488347): proteasome subunit beta type-8 [K02740; EC 3.4.25.1]
- psmb9a (110488348): proteasome subunit beta type-9 [K02741; EC 3.4.25.1]
- psmb12 (110488349): proteasome 20S subunit beta 12 [K02738; EC 3.4.25.1]
- 110488394: 26S proteasome regulatory subunit N10 [K03029]
- 110488465: 26S proteasome regulatory subunit T3 [K03063]
- psmb2 (110489320): proteasome subunit beta type-2 [K02734; EC 3.4.25.1]
- 110489573: proteasome maturation protein [K11599]
- psme1 (110489770): proteasome activator subunit 1 (PA28 alpha) [K06696]
- psme2 (110489835): proteasome activator complex subunit 2 [K06697]
- 110490619: 26S proteasome regulatory subunit T1 [K03061]
- psma4 (110491437): proteasome subunit alpha type-4 isoform X1 [K02728; EC 3.4.25.1]
- 110491477: proteasome activator subunit 3 (PA28 gamma) [K06698]
- 110491492: 26S proteasome regulatory subunit N6 [K03036]
- 110491735: 26S proteasome regulatory subunit T6 [K03066]
- 110492362: proteasome subunit alpha type-1 [K02725; EC 3.4.25.1]
- adrm1 (110492454): proteasomal ubiquitin receptor ADRM1 [K06691]
- 110492740: 26S proteasome regulatory subunit N13 [K06691]
- 110493640: proteasome subunit beta type-3-like [K02735; EC 3.4.25.1]
- 110493707: 26S proteasome regulatory subunit N5 [K03035]
- 110494497: 26S proteasome regulatory subunit N7 [K03037]
- 110495808: 26S proteasome non-ATPase regulatory subunit 14 [K03030]
- 110496227: proteasome subunit beta type-7 [K02739; EC 3.4.25.1]
- psb9 (110496228): low molecular mass protein 2 [K02738; EC 3.4.25.1]
- 110496242: proteasome subunit beta type-7 [K02739; EC 3.4.25.1]
- sem1 (110496626): 26S proteasome complex subunit SEM1 [K10881]
- psma2b (110496681): proteasome_alpha_type_2 domain-containing protein [K02726; EC 3.4.25.1]
- 110496728: 26S proteasome regulatory subunit N8 [K03038]
- 110497673: proteasome subunit alpha type-3 [K02727; EC 3.4.25.1]
- 110497733: 26S proteasome regulatory subunit T2 [K03062]
- 110497766: 26S proteasome regulatory subunit T4 [K03064]
- 110498814: 26S proteasome regulatory subunit T6 [K03066]
- psme3 (110499067): proteasome activator complex subunit 3 [K06698]
- 110499117: 26S proteasome regulatory subunit N6 [K03036]
- 110499269: proteasome subunit beta type-1-B [K02732; EC 3.4.25.1]
- 110499326: proteasome activator subunit 4 [K06699]
- 110499788: 26S proteasome regulatory subunit T1 [K03061]
- 110502967: proteasome subunit beta type-1-B [K02732; EC 3.4.25.1]
- 110503043: proteasome activator subunit 4 [K06699]
- 110503695: proteasome subunit alpha type-6 [K02730; EC 3.4.25.1]
- 110504101: 26S proteasome regulatory subunit N1 [K03028]
- 110505726: 26S proteasome regulatory subunit T2 [K03062]
- 110505736: proteasome subunit alpha type-6 [K02730; EC 3.4.25.1]
- 110505789: proteasome subunit alpha type-3 isoform X1 [K02727; EC 3.4.25.1]
- 110506332: 26S proteasome regulatory subunit T5 [K03065]
- psmd7 (110506507): 26S proteasome non-ATPase regulatory subunit 7 [K03038]
- 110506680: proteasome subunit alpha type-1 [K02725; EC 3.4.25.1]
- 110507251: proteasome subunit alpha type-2 [K02726; EC 3.4.25.1]
- 110507572: proteasome subunit alpha type-6 [K02730; EC 3.4.25.1]
- 110507921: 26S proteasome regulatory subunit N1 [K03028]
- 110508390: 26S proteasome regulatory subunit N10 [K03029]
- 110508644: proteasome subunit alpha type-7 [K02731; EC 3.4.25.1]
- 110509302: proteasome subunit beta type-7-like [K02739; EC 3.4.25.1]
- 110510028: proteasome subunit beta type-6 [K02738; EC 3.4.25.1]
- 110516307: 26S proteasome regulatory subunit T3 [K03063]
- 110521282: proteasome subunit alpha type-1 isoform X2 [K02725; EC 3.4.25.1]
- 110521641: proteasome subunit beta type-5 [K02737; EC 3.4.25.1]
- 110521740: proteasome subunit alpha type-7 [K02731; EC 3.4.25.1]
- 110521930: 26S proteasome regulatory subunit N6 [K03036]
- 110521997: 26S proteasome regulatory subunit N8 [K03038]
- 110522051: proteasome subunit alpha type-6 [K02730; EC 3.4.25.1]
- 110522539: 26S proteasome regulatory subunit T4 [K03064]
- 110522560: 26S proteasome regulatory subunit T2 [K03062]
- 110522885: proteasome subunit beta type-11-like [K11598; EC 3.4.25.1]
- 110522962: 26S proteasome regulatory subunit N2 [K03032]
- psmb7 (110523219): proteasome subunit beta type-7 isoform X1 [K02739; EC 3.4.25.1]
- 110524524: proteasome subunit beta type-5 [K02737; EC 3.4.25.1]
- 110524636: proteasome subunit alpha type-7 [K02731; EC 3.4.25.1]
- psmd9 (110525689): 26S proteasome non-ATPase regulatory subunit 9 [K06693]
- 110526547: proteasome subunit alpha type-1 [K02725; EC 3.4.25.1]
- 110526739: proteasome subunit alpha type-4 [K02728; EC 3.4.25.1]
- 110526776: proteasome subunit alpha type-4 [K02728; EC 3.4.25.1]
- 110526844: 26S proteasome regulatory subunit N9 [K03039]
- psmd13 (110526846): 26S proteasome regulatory subunit N9 [K03039]
- 110527429: 26S proteasome non-ATPase regulatory subunit 14 [K03030]
- psmf1 (110527656): proteasome inhibitor PI31 subunit [K06700]
- psma5 (110528031): proteasome subunit alpha type-5 [K02729; EC 3.4.25.1]
- 110529434: proteasome subunit alpha type-6 [K02730; EC 3.4.25.1]
- psmc6 (110529784): 26S proteasome regulatory subunit 10B [K03064]
- 110530418: proteasome subunit alpha type-7 isoform X1 [K02731; EC 3.4.25.1]
- psmb5 (110530619): proteasome subunit beta type-5 [K02737; EC 3.4.25.1]
- psmd1 (110530815): 26S proteasome non-ATPase regulatory subunit 1 isoform X1 [K03032]
- 110530986: proteasome subunit beta type-11-like [K11598; EC 3.4.25.1]
- 110532009: proteasome subunit alpha type-7 [K02731; EC 3.4.25.1]
- 110534045: proteasome subunit beta type-6 isoform X1 [K02738; EC 3.4.25.1]
- 110535189: proteasome activator subunit 2 (PA28 beta) [K06697]
- 110535222: proteasome activator subunit 1 (PA28 alpha) [K06696]
- 110535446: proteasome maturation protein [K11599]
- 110535991: 26S proteasome regulatory subunit N10 [K03029]
- 110536058: 26S proteasome regulatory subunit N4 [K06693]
- 110537969: 26S proteasome regulatory subunit N6 [K03036]
- 110538072: 26S proteasome regulatory subunit N3 [K03033]
- 110538407: proteasome activator subunit 3 (PA28 gamma) [K06698]
- 118938933: interferon gamma [K04687]
- 118941158: proteasome subunit beta type-8-like [K02737; EC 3.4.25.1]

[Related pathways]
- Ubiquitin mediated proteolysis
